EMBL GEMs Legionella tucsonensis ATCC 49180: NAD Metabolism
Organism: Legionella tucsonensis ATCC 49180
4 reactions and 2 genes.
The model file names no subsystems; reactions are grouped by the subsystem or pathway that their identifiers have in BiGG, VMH, KEGG or MetaCyc, so a group may be only a fragment of its pathway.

- ATP + Deamino-NAD+ + L-Glutamine + H2O -> AMP + L-Glutamate + H+ + Nicotinamide adenine dinucleotide + Diphosphate in the cytosol. Nicotinate-mononucleotide adenylyltransferase (EC 6.3.5.1), encoded by WP_058519857.1.
- H2O + NMN -> Phosphate + N Ribosylnicotinamide C11H15N2O5 in the cytosol. Nicotinamide ribonucleotide phosphohydrolase (EC 3.1.3.5), encoded by WP_058521901.1.
- H+ + Nicotinate + Alpha-D-Ribose 1-phosphate -> Phosphate + Nicotinate D-ribonucleoside in the cytosol. Nucleotide phosphatase (EC 2.4.2.1), no gene assigned.
- ATP + Nicotinate D-ribonucleoside -> ADP + H+ + Nicotinate D-ribonucleotide in the cytosol. Nicotinate D-ribonucleotide synthase (ATP) (EC 2.7.1.173), encoded by WP_058521901.1.